Menaquinone biosynthesis in Mucilaginibacter psychrotolerans

Class: Quinol/quinone metabolism. Proteins placed by automatic annotation (unreviewed entries).

Sub-pathway: menaquinol from 1,4-dihydroxy-2-naphthoate
Step 2 of 2: demethylmenaquinone methyltransferase (EC 2.1.1.163). Genes: ubiE (E2R66_26095, A0A4Y8S4L6)
  a 2-demethylmenaquinol + S-adenosyl-L-methionine = a menaquinol + S-adenosyl-L-homocysteine + H(+) [RHEA:42640]

Not placed at a step:
Member: futalosine hydrolase (EC 3.2.2.26). Genes: mqnB (E2R66_03300, A0A4Y8SMK1)
  futalosine + H2O = dehypoxanthine futalosine + hypoxanthine [RHEA:25904]
Member: aminodeoxyfutalosine synthase (EC 2.5.1.120). Genes: mqnE (E2R66_04345, A0A4Y8SM32)
  3-[(1-carboxyvinyl)-oxy]benzoate + S-adenosyl-L-methionine + H2O = 6-amino-6-deoxyfutalosine + hydrogencarbonate + L-methionine + H(+) [RHEA:33075]
Member: 5,8-dihydroxy-2-naphthoate synthase (EC 4.1.99.29). Genes: mqnD (E2R66_03305, A0A4Y8SNR8)
  cyclic dehypoxanthinylfutalosinate = 1,4-dihydroxy-6-naphthoate + dihydroxyacetone [RHEA:33087]
Member: chorismate dehydratase (EC 4.2.1.151). Genes: mqnA (E2R66_04355, A0A4Y8SKK4)
  chorismate = 3-[(1-carboxyvinyl)-oxy]benzoate + H2O [RHEA:40051]
